5,6,7,8-tetrahydromethanopterin biosynthesis in Halonotius pteroides

Class: Cofactor biosynthesis. Proteins placed by automatic annotation (unreviewed entries).

Member: GTP cyclohydrolase IV (EC 3.5.4.39). Genes: mptA (DP106_06980, A0A3A6QP97)
  GTP + H2O = 7,8-dihydroneopterin 2',3'-cyclic phosphate + formate + diphosphate + H(+) [RHEA:25860]
Member: beta-ribofuranosylphenol 5'-phosphate synthase (EC 2.4.2.54). Genes: DP106_01990 (A0A3A6QSK4)
  5-phospho-alpha-D-ribose 1-diphosphate + 4-hydroxybenzoate + H(+) = 4-(beta-D-ribofuranosyl)phenol 5'-phosphate + CO2 + diphosphate [RHEA:48556]
